Protein homeostasis > proteolysis > serine-type peptidase activities > S9-class plastidial glutamyl peptidase (CGEP)
Arabidopsis thaliana, MapMan bin assignment (PLAZA 5.0)

Identifier: 19.4.2.10
Parent bin: Protein homeostasis > proteolysis > serine-type peptidase activities

Genes assigned to this bin (1):
- AT2G47390 (Prolyl oligopeptidase family protein)
